Organism: Photobacterium galatheae. Proteins placed by automatic annotation (unreviewed entries).

Sub-pathway: betaine from betaine aldehyde
Step 1 of 1: betaine-aldehyde dehydrogenase (EC 1.2.1.8); choline dehydrogenase (EC 1.1.99.1). Genes: betA (EA58_01230, A0A066RSF9)
  betaine aldehyde + NAD(+) + H2O = glycine betaine + NADH + 2 H(+) [RHEA:15305]
  choline + A = betaine aldehyde + AH2 [RHEA:17433]
Step 1 of 1: betaine-aldehyde dehydrogenase (EC 1.2.1.8). Genes: betB (EA58_01225, A0A066S0W2)
  betaine aldehyde + NAD(+) + H2O = glycine betaine + NADH + 2 H(+) [RHEA:15305]
  betaine aldehyde + NADP(+) + H2O = glycine betaine + NADPH + 2 H(+) [RHEA:30067]

Not placed at a step:
Other members. Genes: betI (EA58_01220, A0A066S012)

Pathway: betaine biosynthesis via choline pathway (amine and polyamine biosynthesis) in Photobacterium galatheae.
